Glycogen biosynthesis in Desulfitobacterium hafniense Y51

Class: Glycan biosynthesis. Proteins placed by automatic annotation (unreviewed entries).

Member: starch synthase (EC 2.4.1.21). Genes: glgA (DSY2036, Q24VW7)
  [(1->4)-alpha-D-glucosyl](n) + ADP-alpha-D-glucose = [(1->4)-alpha-D-glucosyl](n+1) + ADP + H(+) [RHEA:18189]
